Nicotinate and nicotinamide metabolism - Pukyongiella litopenaei
KEGG pathway thas00760
Organism: Pukyongiella litopenaei (Prokaryotes > Bacteria > Alphaproteobacteria > Pukyongiella)
Projected from a reference pathway through KEGG orthologs, so not all of it need apply to this organism.
Class: Metabolism > Metabolism of cofactors and vitamins

## NAD biosynthesis, aspartate => quinolinate => NAD (module M00115, partly present)
1. L-Aspartate => Iminoaspartate. L-Aspartate + NAD+ <=> Iminoaspartate + NADH + H+ (R07410, EC 1.4.1.21). Catalysed by aspartate dehydrogenase: C6Y53_19825. Alternatively: L-Aspartate + NADP+ <=> Iminoaspartate + NADPH + H+ (R07407, EC 1.4.1.21). Catalysed by aspartate dehydrogenase: C6Y53_19825.
2. Iminoaspartate => Quinolinate. Reaction R04292. No gene is listed for this step.
3. Quinolinate => Nicotinate D-ribonucleotide. Reaction R03348. No gene is listed for this step.
4. Nicotinate D-ribonucleotide <=> Deamino-NAD+. ATP + Nicotinate D-ribonucleotide <=> Diphosphate + Deamino-NAD+ (R03005, EC 2.7.7.18). Catalysed by nicotinate-nucleotide adenylyltransferase: C6Y53_07770.
5. Deamino-NAD+ => NAD+. ATP + Deamino-NAD+ + Ammonia <=> AMP + Diphosphate + NAD+ (R00189, EC 6.3.1.5). Catalysed by NAD+ synthase: C6Y53_07850.

## Further reactions
- Succinate semialdehyde => Succinate. Succinate semialdehyde + NAD+ + H2O <=> Succinate + NADH + H+ (R00713, EC 1.2.1.16). Catalysed by succinate-semialdehyde dehydrogenase / glutarate-semialdehyde dehydrogenase: C6Y53_08975, C6Y53_19835.
- Succinate semialdehyde => Succinate. Succinate semialdehyde + NADP+ + H2O <=> Succinate + NADPH + H+ (R00714, EC 1.2.1.16, 1.2.1.79). Catalysed by succinate-semialdehyde dehydrogenase / glutarate-semialdehyde dehydrogenase: C6Y53_08975, C6Y53_19835.
- 6-Hydroxynicotinate => 6-Oxo-1,4,5,6-tetrahydronicotinate. 6-Hydroxynicotinate + Reduced ferredoxin <=> 6-Oxo-1,4,5,6-tetrahydronicotinate + Oxidized ferredoxin (R03164, EC 1.3.7.1). Catalysed by 6-hydroxynicotinate reductase: C6Y53_07610.
- Nicotinate D-ribonucleotide <=> Nicotinate. Nicotinate D-ribonucleotide + Diphosphate + ADP + Orthophosphate <=> Nicotinate + 5-Phospho-alpha-D-ribose 1-diphosphate + ATP + H2O + H+ (R01724, EC 6.3.4.21). Catalysed by nicotinate phosphoribosyltransferase: pncB (C6Y53_07690).
- Nicotinate D-ribonucleotide => Nicotinate D-ribonucleoside. Nicotinate D-ribonucleotide + H2O <=> Nicotinate D-ribonucleoside + Orthophosphate (R03346, EC 3.1.3.5). Catalysed by 5'/3'-nucleotidase: surE (C6Y53_04740); 5'-nucleotidase / UDP-sugar diphosphatase: C6Y53_17695.
- Nicotinate D-ribonucleoside <=> Nicotinate. Nicotinate D-ribonucleoside + Orthophosphate <=> Nicotinate + alpha-D-Ribose 1-phosphate + H+ (R02295, EC 2.4.2.1). Catalysed by purine-nucleoside phosphorylase: deoD (C6Y53_10585).
- Deamino-NAD+ => Nicotinate D-ribonucleotide. Deamino-NAD+ + H2O <=> AMP + Nicotinate D-ribonucleotide (R03004, EC 3.6.1.22, 3.6.1.9). Catalysed by NAD+ diphosphatase: nudC (C6Y53_08520); nucleoside triphosphate diphosphatase: mazG (C6Y53_18695).
- Nicotinamide => Nicotinate. Nicotinamide + H2O <=> Nicotinate + Ammonia (R01268, EC 3.5.1.19). Catalysed by nicotinamidase/pyrazinamidase: pncA (C6Y53_07700).
- NAD+ => Nicotinamide D-ribonucleotide. NAD+ + H2O <=> AMP + Nicotinamide D-ribonucleotide (R00103, EC 3.6.1.22, 3.6.1.9). Catalysed by NAD+ diphosphatase: nudC; nucleoside triphosphate diphosphatase: mazG.
- Nicotinamide D-ribonucleotide <=> NAD+. ATP + Nicotinamide D-ribonucleotide <=> Diphosphate + NAD+ (R00137, EC 2.7.7.18). Catalysed by nicotinate-nucleotide adenylyltransferase: C6Y53_07770.
- NAD+ => NADP+. ATP + NAD+ <=> ADP + NADP+ (R00104, EC 2.7.1.23). Catalysed by NAD+ kinase: C6Y53_14305.
- NAD+ => Nicotinamide. NAD+ + Histone N6-acetyl-L-lysine + H2O <=> Nicotinamide + Histone-L-lysine + O-Acetyl-ADP-ribose + H+ (R10633, EC 2.3.1.286). Catalysed by NAD-dependent protein deacetylase/lipoamidase: C6Y53_14265.
- NAD+ => Nicotinamide. NAD+ + Protein N6-acetyl-L-lysine + H2O <=> Nicotinamide + Protein lysine + O-Acetyl-ADP-ribose + H+ (R10634, EC 2.3.1.286). Catalysed by NAD-dependent protein deacetylase/lipoamidase: C6Y53_14265.
- NAD+ <=> NADP+. NADPH + NAD+ + H+ <=> NADP+ + NADH + H+ (R13176, EC 7.1.1.1). Catalysed by proton-translocating NAD(P)+ transhydrogenase subunit alpha: C6Y53_11975; proton-translocating NAD(P)+ transhydrogenase subunit beta: C6Y53_11980.
- Nicotinamide D-ribonucleotide => Nicotinate D-ribonucleotide. Nicotinamide D-ribonucleotide + H2O <=> Nicotinate D-ribonucleotide + Ammonia (R02322, EC 3.5.1.42). Catalysed by nicotinamide-nucleotide amidase: C6Y53_18250.
- Nicotinamide D-ribonucleotide => Nicotinamide-beta-riboside. Nicotinamide D-ribonucleotide + H2O <=> Nicotinamide-beta-riboside + Orthophosphate (R02323, EC 3.1.3.5). Catalysed by 5'/3'-nucleotidase: surE; 5'-nucleotidase / UDP-sugar diphosphatase: C6Y53_17695.
- Nicotinamide-beta-riboside <=> Nicotinamide. Nicotinamide-beta-riboside + Orthophosphate <=> Nicotinamide + alpha-D-Ribose 1-phosphate (R02294, EC 2.4.2.1). Catalysed by purine-nucleoside phosphorylase: deoD.
